S-adenosyl-L-methionine biosynthesis in Orycteropus afer afer

Class: Amino-acid biosynthesis. Proteins placed by automatic annotation (unreviewed entries).

Sub-pathway: S-adenosyl-L-methionine from L-methionine
Step 1 of 1: methionine adenosyltransferase (EC 2.5.1.6). Genes: MAT1A (A0A8B7A9L6), MAT2A (A0A8B7ALV3)
  L-methionine + ATP + H2O = S-adenosyl-L-methionine + phosphate + diphosphate [RHEA:21080]

Not placed at a step:
Other members. Genes: MAT2B (A0A8B7ARB7)
